Fructose and mannose metabolism in Henriciella aquimarina LMG 24711
Subsystem of EMBL GEMs Henriciella aquimarina LMG 24711, a genome-scale metabolic model of Henriciella aquimarina LMG 24711. It holds 3 reactions and 4 genes.
The model file names no subsystems; reactions are grouped by the subsystem or pathway that their identifiers have in BiGG, VMH, KEGG or MetaCyc, so a group may be only a fragment of its pathway.

- D-Fructose 1-phosphate ⇌ Dihydroxyacetone phosphate + D-Glyceraldehyde in the cytosol. D Fructose 1 phosphate D glyceraldehyde 3 phosphate lyase (EC 4.1.2.13), no gene assigned.
- GTP + H+ + D-Mannose 1-phosphate → GDP-D-mannose + Diphosphate in the cytosol. Mannose 1 phosphate guanylyltransferase (EC 2.7.7.13), encoded by WP_084397195.1 or WP_084399856.1.
- NAD+ + D-Sorbitol → D-Fructose + H+ + NADH in the cytosol. D sorbitol dehydrogenase  D fructose producing (EC 1.1.1.15), encoded by WP_084397478.1 or WP_084399555.1.